MapMan bin: RNA processing > organelle machinery > pre-mRNA splicing > mitochondrial RNA splicing > group-II intron splicing
Species: Brassica rapa
Database: MapMan bin assignment (PLAZA 5.0)
Identifier: 16.11.4.2.1
Parent bin: RNA processing > organelle machinery > pre-mRNA splicing > mitochondrial RNA splicing
Child terms with annotated genes: RNA processing > organelle machinery > pre-mRNA splicing > mitochondrial RNA splicing > group-II intron splicing > maturase (MatR) (1); RNA processing > organelle machinery > pre-mRNA splicing > mitochondrial RNA splicing > group-II intron splicing > splicing factor (MISF26) (1); RNA processing > organelle machinery > pre-mRNA splicing > mitochondrial RNA splicing > group-II intron splicing > splicing factor (MISF68) (1); RNA processing > organelle machinery > pre-mRNA splicing > mitochondrial RNA splicing > group-II intron splicing > splicing factor (MISF74) (1); RNA processing > organelle machinery > pre-mRNA splicing > mitochondrial RNA splicing > group-II intron splicing > type-I splicing factor (nMAT1/2) (2); RNA processing > organelle machinery > pre-mRNA splicing > mitochondrial RNA splicing > group-II intron splicing > type-II splicing factor (nMAT3/4) (2); RNA processing > organelle machinery > pre-mRNA splicing > mitochondrial RNA splicing > group-II intron splicing > RNA helicase (PMH) (2); RNA processing > organelle machinery > pre-mRNA splicing > mitochondrial RNA splicing > group-II intron splicing > splicing factor (mTERF) (1); RNA processing > organelle machinery > pre-mRNA splicing > mitochondrial RNA splicing > group-II intron splicing > trans-splicing factor (OTP43) (1); RNA processing > organelle machinery > pre-mRNA splicing > mitochondrial RNA splicing > group-II intron splicing > splicing factor (WTF9) (1); RNA processing > organelle machinery > pre-mRNA splicing > mitochondrial RNA splicing > group-II intron splicing > splicing factor (mCSF) (2); RNA processing > organelle machinery > pre-mRNA splicing > mitochondrial RNA splicing > group-II intron splicing > splicing factor (mPTH) (1)

RNA processing > organelle machinery > pre-mRNA splicing > mitochondrial RNA splicing > group-II intron splicing > maturase (MatR) (1):
- BraSC77t46661Z

RNA processing > organelle machinery > pre-mRNA splicing > mitochondrial RNA splicing > group-II intron splicing > splicing factor (MISF26) (1):
- BraA02t06420Z

RNA processing > organelle machinery > pre-mRNA splicing > mitochondrial RNA splicing > group-II intron splicing > splicing factor (MISF68) (1):
BraA03t13111Z

RNA processing > organelle machinery > pre-mRNA splicing > mitochondrial RNA splicing > group-II intron splicing > splicing factor (MISF74) (1):
BraA01t02415Z

RNA processing > organelle machinery > pre-mRNA splicing > mitochondrial RNA splicing > group-II intron splicing > type-I splicing factor (nMAT1/2) (2):
BraA06t27414Z BraA09t39172Z

RNA processing > organelle machinery > pre-mRNA splicing > mitochondrial RNA splicing > group-II intron splicing > type-II splicing factor (nMAT3/4) (2):
BraA07t31560Z, BraA10t45251Z

RNA processing > organelle machinery > pre-mRNA splicing > mitochondrial RNA splicing > group-II intron splicing > RNA helicase (PMH) (2):
- BraA05t21519Z
- BraA01t03408Z

RNA processing > organelle machinery > pre-mRNA splicing > mitochondrial RNA splicing > group-II intron splicing > splicing factor (mTERF) (1):
- BraA05t19403Z

RNA processing > organelle machinery > pre-mRNA splicing > mitochondrial RNA splicing > group-II intron splicing > trans-splicing factor (OTP43) (1):
- BraA07t31598Z

RNA processing > organelle machinery > pre-mRNA splicing > mitochondrial RNA splicing > group-II intron splicing > splicing factor (WTF9) (1):
BraA04t18441Z

RNA processing > organelle machinery > pre-mRNA splicing > mitochondrial RNA splicing > group-II intron splicing > splicing factor (mCSF) (2):
BraA09t35696Z, BraA02t06063Z

RNA processing > organelle machinery > pre-mRNA splicing > mitochondrial RNA splicing > group-II intron splicing > splicing factor (mPTH) (1):
BraA01t02412Z
